Organism: Gossypium hirsutum
Source: MapMan bin assignment (PLAZA 5.0)

Genes assigned to this bin (6):
Gohir.D10G079100 Gohir.A07G228500 Gohir.A10G072000 Gohir.D07G235600 Gohir.D02G036200 Gohir.A02G028500

MapMan bin: Nucleotide metabolism > deoxynucleotides > biosynthesis > ribonucleoside-diphosphate reductase heterodimer > small subunit
Identifier: 6.3.1.1.2
Parent bin: Nucleotide metabolism > deoxynucleotides > biosynthesis > ribonucleoside-diphosphate reductase heterodimer
